One subsystem of AGORA2 Lachnospiraceae nov ERR171283, a genome-scale metabolic model of Lachnospiraceae nov ERR171283, version 2.01: 4 reactions and 3 genes.
Reactions are grouped by the subsystem they have in other AGORA2 strains.

1. Dimethylallyltranstransferase, EC 2.5.1.1
   Dimethylallyl diphosphate + Isopentenyl diphosphate → Geranyl diphosphate + Diphosphate  (cytoplasm)
   Genes: ERR171283.contigs.RAST.CDS.2757 and unknown genes

2. Geranyltranstransferase, EC 2.5.1.10
   Geranyl diphosphate + Isopentenyl diphosphate → Farnesyl diphosphate + Diphosphate  (cytoplasm)
   Genes: unknown gene and ERR171283.contigs.RAST.CDS.2757 and unknown genes

3. Farnesyltranstransferase, EC 2.5.1.29
   Farnesyl diphosphate + Isopentenyl diphosphate → 2-trans,6-trans,10-trans-geranylgeranyl diphosphate(3-) + Diphosphate  (cytoplasm)
   Genes: ERR171283.contigs.RAST.CDS.1126

4. Farnesyltranstransferase (Trans, Trans, Cis-Geranylgeranyl Diphosphate-Generating), EC 2.5.1.-
   Farnesyl diphosphate + Isopentenyl diphosphate → Diphosphate + trans,trans,cis-Geranylgeranyl diphosphate  (cytoplasm)
   Genes: ERR171283.contigs.RAST.CDS.1495

Genes: ERR171283.contigs.RAST.CDS.2757, ERR171283.contigs.RAST.CDS.1126, ERR171283.contigs.RAST.CDS.1495

Subsystem: Cholesterol metabolism